Organism: Sediminicola luteus. Proteins placed by automatic annotation (unreviewed entries).

Member: phosphatidylglycerol--prolipoprotein diacylglyceryl transferase (EC 2.5.1.145). Genes: lgt (B7P33_12590, A0A2A4G6K7), lgt (B7P33_08890, A0A2A4G6X2)
  L-cysteinyl-[prolipoprotein] + a 1,2-diacyl-sn-glycero-3-phospho-(1'-sn-glycerol) = an S-1,2-diacyl-sn-glyceryl-L-cysteinyl-[prolipoprotein] + sn-glycerol 1-phosphate + H(+) [RHEA:56712]

Pathway: lipoprotein biosynthesis (diacylglyceryl transfer) (protein modification) in Sediminicola luteus.
